RNA processing > pre-RNA splicing > U2-type-intron-specific major spliceosome > U6-associated LSm accessory ribonucleoprotein complex > component LSm2
Chenopodium quinoa, MapMan bin assignment (MapMan store resource 546)

Identifier: 16.1.1.7.2
Parent bin: RNA processing > pre-RNA splicing > U2-type-intron-specific major spliceosome > U6-associated LSm accessory ribonucleoprotein complex

Genes assigned to this bin (3):
- aur62041552-ra
- aur62011805-ra
- aur62024651-ra
